Selenocompound metabolism - Okeanomitos corallinicola
KEGG pathway ocf00450
Organism: Okeanomitos corallinicola (Prokaryotes > Bacteria > Cyanobacteriota > Okeanomitos)
The steps and any description are KEGG's general ones. This genome's genes are matched to them by orthology.
Only part of this genome's gene assignments is listed here.
Class: Metabolism > Metabolism of other amino acids

Reactions:
Selenate => Adenylyl selenate. ATP + Selenate <=> Diphosphate + Adenylyl selenate (R04929, EC 2.7.7.4). Catalysed by sulfate adenylyltransferase: sat (WJM97_07770).
Selenohomocysteine => L-Selenomethionine. Selenohomocysteine + 5-Methyltetrahydropteroyltri-L-glutamate <=> L-Selenomethionine + Tetrahydropteroyltri-L-glutamate (R09365, EC 2.1.1.13). Catalysed by 5-methyltetrahydrofolate--homocysteine methyltransferase: metH (WJM97_19990).
L-Selenomethionine => Selenomethionyl-tRNA(Met). ATP + L-Selenomethionine + tRNA(Met) <=> AMP + Diphosphate + Selenomethionyl-tRNA(Met) (R04773, EC 6.1.1.10). Catalysed by methionyl-tRNA synthetase: metG (WJM97_14400).
